FMN biosynthesis in Thecamonas trahens ATCC 50062

Class: Cofactor biosynthesis. Proteins placed by automatic annotation (unreviewed entries).

Other members. Genes: AMSG_08044 (A0A0L0DJK9)
